Target: Uprt
Organism: Mus musculus (translated from human by orthology)
Identifier: B1AVZ0
Protein name: Uracil phosphoribosyltransferase homolog

Regulation collected from pathway and interaction resources:
- Binding partners, no direction known: Pyroxd1 [HPRD, HuRI, IntAct, SPIKE; PMID 16189514, 25416956, 31515488, 32296183]